Acinetobacter soli AS967-1

Carbohydrate-active enzymes of this genome, by CAZy family (locus or protein name [GenBank protein]).
Taxonomy ID: 487316
Lineage: cellular organisms; Bacteria; Pseudomonadati; Pseudomonadota; Gammaproteobacteria; Moraxellales; Moraxellaceae; Acinetobacter
Glycoside Hydrolases (GH) in 10 proteins; GlycosylTransferases (GT) in 21 proteins; Carbohydrate Esterases (CE) in 3 proteins; Carbohydrate-Binding Modules (CBM) in 3 proteins

GH3
  PYR77_10840 (NagZ) [WEH99831.1]
GH23
  PYR77_06250 [WEI01810.1]
  PYR77_15645 [WEI01905.1]
  PYR77_09355 [WEH99625.1]
GH24
  PYR77_02840 [WEI00993.1]
GH25
  PYR77_12305 [WEI01875.1]
GH103
  PYR77_13500 [WEI01887.1]
GHnc
  PYR77_16080 (fragment) [WEI02129.1]
  PYR77_07105 [WEI01627.1]
GT2
  PYR77_02440 (PgaC) [WEI00927.1]
  PYR77_17595 [WEI02307.1]
  PYR77_10595 [WEI01863.1]
  PYR77_10745 [WEH99816.1]
GT4
  PYR77_12980 [WEI00154.1]
  PYR77_12985 [WEI00155.1]
  PYR77_13015 [WEI00160.1]
  PYR77_12975 [WEI00153.1]
  PYR77_13020 [WEI00161.1]
  PYR77_10585 (fragment) [WEH99797.1]
GT20
  PYR77_17585 [WEI02306.1]
GT25
  PYR77_10575 [WEH99796.1]
GT28
  PYR77_14150 (MurG) [WEI00322.1]
GT51
  PYR77_06895 (MrcB) [WEI01597.1]
GT83
  PYR77_02775 (fragment) [WEI00982.1]
  PYR77_02780 (fragment) [WEI00983.1]
  PYR77_02770 (fragment) [WEI00981.1]
GT119
  PYR77_07095 (RodA) [WEI01626.1]
  PYR77_11975 (FtsW) [WEI00001.1]
GTnc
  PYR77_13055 [WEI00167.1]
  PYR77_10570 (fragment) [WEI01862.1]
CE4
  PYR77_14060 (PuuE) [WEI00310.1]
CE4+GH153
  PYR77_02435 (PgaB) [WEI00926.1]
CE11
  PYR77_14180 (LpxC) [WEI00328.1]
CBM50
  PYR77_12400 [WEI00062.1]
  PYR77_01760 (LysM) [WEI01760.1]
  PYR77_03445 [WEI01077.1]